AMP biosynthesis via de novo pathway in Kaistella treverensis

Class: Purine metabolism. Proteins placed by automatic annotation (unreviewed entries).

Sub-pathway: AMP from IMP
Step 1 of 2: adenylosuccinate synthase (EC 6.3.4.4). Genes: purA (SAMN05421638_0824, A0A1I3KID1)
  IMP + L-aspartate + GTP = N(6)-(1,2-dicarboxyethyl)-AMP + GDP + phosphate + 2 H(+) [RHEA:15753]
Step 2 of 2: adenylosuccinate lyase (EC 4.3.2.2). Genes: SAMN05421638_0793 (A0A1I3KGY8)
  (2S)-2-[5-amino-1-(5-phospho-beta-D-ribosyl)imidazole-4-carboxamido]succinate = 5-amino-1-(5-phospho-beta-D-ribosyl)imidazole-4-carboxamide + fumarate [RHEA:23920]
  N(6)-(1,2-dicarboxyethyl)-AMP = fumarate + AMP [RHEA:16853]
